Organism: Pichia membranifaciens NRRL Y-2026. Proteins placed by automatic annotation (unreviewed entries).

Other members. Genes: PICMEDRAFT_10925 (A0A1E3NPH4)

Pathway: siroheme biosynthesis (porphyrin-containing compound metabolism) in Pichia membranifaciens NRRL Y-2026.
